Gut microbiome atlas model msp_0595: Reactions with no subsystem (part 3 of 3)
Organism: Cryptobacterium sp. CAG:338 (metagenomic species pangenome msp_0595)
446 reactions.

- 2 H2 + Ferricytochrome c3 → 4 H+ + Ferrocytochrome c3 in the cytosol. Hydrogen:ferricytochrome-c3 oxidoreductase (EC 1.12.2.1), no gene assigned.
- UDP-glucose + (Glycerophosphate)n ⇌ UDP + alpha-D-Glucosylpoly(glycerol phosphate) in the cytosol. UDPglucose:poly(glycerol-phosphate) alpha-D-glucosyltransferase (EC 2.4.1.52), no gene assigned.
- H2O + S-(2-Hydroxyacyl)glutathione → GSH + 2-Hydroxy carboxylate in the cytosol. S-(2-Hydroxyacyl)glutathione hydrolase (EC 3.1.2.6), no gene assigned.
- 2 GSH + 2 H+ + Arsenate ⇌ H2O + Oxidized glutathione + Arsenite in the cytosol. arsenate reductase (EC 1.20.4.1), no gene assigned.
- H2O + N-Substituted aminoacyl-tRNA → H+ + tRNA + N-Substituted amino acid in the cytosol. Aminoacyl-tRNA aminoacylhydrolase (EC 3.1.1.29), no gene assigned.
- Ribonucleoside triphosphate + trdrd → H2O + 2'-Deoxyribonucleoside triphosphate + trdox in the cytosol. 2'-Deoxyribonucleoside triphosphate:oxydized-thioredoxin (EC 1.17.4.2), no gene assigned.
- H2O + GD1a → Neu5Ac + GM1 in the cytosol. rxn06760 (EC 3.2.1.18), no gene assigned.
- H2O + GM1 → Galactose + GM2 in the cytosol. D-Galactosyl-N-acetyl-D-galactosaminyl-(N-acetylneuraminyl)-D- (EC 3.2.1.23), no gene assigned.
- H2O + GM2 → Neu5Ac + GA2 in the cytosol. rxn06752 (EC 3.2.1.18), no gene assigned.
- H2O + Cyanoglycoside → D-Glucose + Cyanohydrin in the cytosol. Cyanoglycoside glucohydrolase (EC 3.2.1.21), no gene assigned.
- cis-3-Chloro-2-propene-1-ol → 2 H+ + cis-3-Chloroallyl aldehyde in the cytosol. rxn06889 (EC 1.1.1.1), no gene assigned.
- 2 H+ + O2- + Reduced rubredoxin ⇌ H2O2 + Oxidized rubredoxin in the cytosol. rubredoxin:superoxide oxidoreductase (EC 1.15.1.2), no gene assigned.
- H2O + Amide → NH3 + Carboxylic acid in the cytosol. rxn07056 (EC 3.5.1.1, 3.5.1.2, 3.5.1.3, 3.5.1.4, 3.5.1.5, 3.5.1.6, 3.5.1.12, 3.5.1.19, 3.5.1.20, 3.5.1.29, 3.5.1.30, 3.5.1.35, 3.5.1.38, 3.5.1.42, 3.5.1.43, 3.5.1.44), no gene assigned.
- UDPglucuronate + N-Acetyl-beta-D-galactosaminyl-(1->4)-beta-D- glucuronosylproteoglycan ⇌ UDP + beta-D-Glucuronosyl-(1->3)-N-acetyl-beta-D-galactosaminyl-(1->4)- beta-D-glucuronosylproteoglycan in the cytosol. alpha-D-glucuronate:N-acetyl-beta-D-galactosaminyl-(1->4)-beta-D- (EC 2.4.1.226), no gene assigned.
- NADH + H+ + Chinone → NAD + Quinol in the cytosol. NADH:quinone oxidoreductase (EC 1.6.5.2), no gene assigned.
- NADPH + H+ + 3-oxo-cis-dodec-5-enoyl-[acyl-carrier protein] → NADP + (R)-3-hydroxy-cis-dodec-5-enoyl-[acyl-carrier protein] in the cytosol. 3-oxoacyl-[acyl-carrier-protein] reductase (n-C12:1) (EC 1.1.1.100), no gene assigned.
- NADPH + H+ + 3-oxo-cis-myristol-7-eoyl-[acyl-carrier protein] → NADP + (R)-3-hydroxy-cis-myristol-7-eoyl-[acyl-carrier protein] in the cytosol. 3-oxoacyl-[acyl-carrier-protein] reductase (n-C14:1) (EC 1.1.1.100), no gene assigned.
- NADPH + H+ + 3-oxo-cis-palm-9-eoyl-[acyl-carrier protein] → NADP + (R)-3-hydroxy-cis-palm-9-eoyl-[acyl-carrier protein] in the cytosol. 3-oxoacyl-[acyl-carrier-protein] reductase (n-C16:1) (EC 1.1.1.100), no gene assigned.
- NADPH + H+ + 3-Oxooctadecanoyl-[acyl-carrier protein] → NADP + R-3-Hydroxyoctadecanoyl-acyl-carrierprotein- in the cytosol. 3-oxoacyl-[acyl-carrier-protein] reductase (n-C18:0) (EC 1.1.1.100), no gene assigned.
- NADPH + H+ + 3-oxo-cis-vacc-11-enoyl-[acyl-carrier protein] → NADP + (R)-3-hydroxy-cis-vacc-11-enoyl-[acyl-carrier protein] in the cytosol. 3-oxoacyl-[acyl-carrier-protein] reductase (n-C18:1) (EC 1.1.1.100), no gene assigned.
- NADPH + H+ + Acetoacetyl-ACP → NADP + (R)-3-Hydroxyacyl-[acyl-carrier protein] in the cytosol. 3-oxoacyl-[acyl-carrier-protein] reductase (n-C4:0) (EC 1.1.1.100), no gene assigned.
- H2O + NAD + AIR → NADH + 2 Formate + 4 H+ + 4-Amino-5-phosphomethyl-2-methylpyrimidine in the cytosol. 4-amino-2-methyl-5-phosphomethylpyrimidine synthetase, no gene assigned.
- S-Adenosyl-L-methionine + S + Dethiobiotin → L-Methionine + H+ + BIOT + 5'-Deoxyadenosine in the cytosol. Biotin synthase (EC 2.8.1.6), no gene assigned.
- 2 S-Adenosyl-L-methionine + phosphatidylethanolamine dihexadec-9enoyl → 2 S-Adenosyl-homocysteine + 3 H+ + cyclopropane phosphatidylethanolamine dihexadec-9,10-cyclo-anoyl in the cytosol. cyclopropane fatty acid synthase (Phosphatidylethanolamine, n-C16:0) (EC 2.1.1.79), no gene assigned.
- 2 S-Adenosyl-L-methionine + phosphatidylethanolamine dioctadec-11-enoyl → 2 S-Adenosyl-homocysteine + 3 H+ + cyclopropane phosphatidylethanolamine dioctadec-11,12-cyclo-anoyl in the cytosol. cyclopropane fatty acid synthase (Phosphatidylethanolamine, n-C18:0) (EC 2.1.1.79), no gene assigned.
- NADH + H+ + trans-3-cis-5-dodecenoyl-[acyl-carrier protein] → NAD + cis-dodec-5-enoyl-[acyl-carrier protein] in the cytosol. enoyl-[acyl-carrier-protein] reductase (NADH) (n-C12:1) (EC 1.3.1.9), no gene assigned.
- NADH + H+ + trans-3-cis-7-myristoleoyl-[acyl-carrier protein] → NAD + Tetradecenoyl-ACP in the cytosol. enoyl-[acyl-carrier-protein] reductase (NADH) (n-C14:1) (EC 1.3.1.9), no gene assigned.
- NADH + H+ + trans-3-cis-9-palmitoleoyl-[acyl-carrier protein] → NAD + Hexadecenoyl-ACP in the cytosol. enoyl-[acyl-carrier-protein] reductase (NADH) (n-C16:1) (EC 1.3.1.9), no gene assigned.
- NADH + H+ + trans-octadec-2-enoyl-[acyl-carrier protein] → NAD + Octadecanoyl-ACP in the cytosol. enoyl-[acyl-carrier-protein] reductase (NADH) (n-C18:0) (EC 1.3.1.9), no gene assigned.
- NADH + H+ + trans-3-cis-11-vacceoyl-[acyl-carrier protein] → NAD + Octadecenoyl-ACP in the cytosol. enoyl-[acyl-carrier-protein] reductase (NADH) (n-C18:1) (EC 1.3.1.9), no gene assigned.
- H2O + (2E)-Octadecenoyl-CoA → (S)-3-Hydroxyoctadecanoyl-CoA in the cytosol. 3-hydroxyacyl-CoA dehydratase (3-hydroxyoctadecanoyl-CoA) (EC 4.2.1.17), no gene assigned.
- NAD + (S)-3-Hydroxyoctadecanoyl-CoA ⇌ NADH + H+ + 3-Oxostearoyl-CoA in the cytosol. 3-hydroxyacyl-CoA dehydrogenase (3-oxooctadecanoyl-CoA) (EC 1.1.1.35), no gene assigned.
- H2O + Glycerophosphoserine → L-Serine + Glycerol-3-phosphate in the cytosol. Glycerophosphodiester phosphodiesterase (Glycerophosphoserine) (EC 3.1.4.46), no gene assigned.
- ATP + L-Serine + 2,3-Dihydroxybenzoate → ADP + Phosphate + H+ + 2,3-Dihydroxy-N-benzoyl-L-serine in the cytosol. 2,3-Dihydroxybenzoate:L-serine ligase (EC 6.3.2.14), no gene assigned.
- ATP + L-Serine + 2,3-Dihydroxybenzoate → PPi + AMP + 2,3-Dihydroxy-N-benzoyl-L-serine in the cytosol. 2,3-Dihydroxybenzoate:L-serine ligase (EC 6.3.2.14), no gene assigned.
- H2O + 1-Acyl-sn-glycero-3-phosphoethanolamine dodecanoyl → H+ + Glycerophosphoethanolamine + ddca in the cytosol. Lysophospholipase L1 (2-acylglycerophosphoethanolamine, n-C12:0) (periplasm) (EC 3.1.1.5), no gene assigned.
- H2O + 1-Acyl-sn-glycero-3-phosphoethanolamine tetradecanoyl → H+ + Glycerophosphoethanolamine + Myristic acid in the cytosol. Lysophospholipase L1 (2-acylglycerophosphoethanolamine, n-C14:0) (periplasm) (EC 3.1.1.5), no gene assigned.
- H2O + 1-Acyl-sn-glycero-3-phosphoethanolamine tetradec-7-enoyl → H+ + Glycerophosphoethanolamine + tetradecenoate in the cytosol. Lysophospholipase L1 (2-acylglycerophosphoethanolamine, n-C14:1) (periplasm) (EC 3.1.1.5), no gene assigned.
- H2O + 1-Acyl-sn-glycero-3-phosphoethanolamine hexadecanoyl → H+ + Palmitate + Glycerophosphoethanolamine in the cytosol. Lysophospholipase L1 (2-acylglycerophosphoethanolamine, n-C16:0) (periplasm) (EC 3.1.1.5), no gene assigned.
- H2O + 1-Acyl-sn-glycero-3-phosphoethanolamine hexadec-9-enoyl → H+ + Glycerophosphoethanolamine + hexadecenoate in the cytosol. Lysophospholipase L1 (2-acylglycerophosphoethanolamine, n-C16:1) (periplasm) (EC 3.1.1.5), no gene assigned.
- H2O + H+ + L-2-Lysophosphatidylethanolamine → Glycerophosphoethanolamine + ocdca in the cytosol. Lysophospholipase L1 (2-acylglycerophosphoethanolamine, n-C18:0) (periplasm) (EC 3.1.1.5), no gene assigned.
- H2O + L-2-Lysophosphatidylethanolamine → H+ + Glycerophosphoethanolamine + octadecenoate in the cytosol. Lysophospholipase L1 (2-acylglycerophosphoethanolamine, n-C18:1) (periplasm) (EC 3.1.1.5), no gene assigned.
- H2O + 1-Acyl-sn-glycero-3-phosphoglycerol dodecanoyl → H+ + ddca + Glycerophosphoglycerol in the cytosol. Lysophospholipase L1 (2-acylglycerophosphoglycerol, n-C12:0) (periplasm) (EC 3.1.1.5), no gene assigned.
- H2O + Glycerophosphoglycerol → Glycerol-3-phosphate + Glycerol in the cytosol. Glycerophosphodiester phosphodiesterase (Glycerophosphoglycerol) (EC 3.1.4.46), no gene assigned.
- H2O + 1-Acyl-sn-glycero-3-phosphoglycerol tetradecanoyl → H+ + Glycerophosphoglycerol + Myristic acid in the cytosol. Lysophospholipase L1 (2-acylglycerophosphoglycerol, n-C14:0) (periplasm) (EC 3.1.1.5), no gene assigned.
- H2O + 1-Acyl-sn-glycero-3-phosphoglycerol tetradec-7-enoyl → H+ + Glycerophosphoglycerol + tetradecenoate in the cytosol. Lysophospholipase L1 (2-acylglycerophosphoglycerol, n-C14:1) (periplasm) (EC 3.1.1.5), no gene assigned.
- H2O + 1-Acyl-sn-glycero-3-phosphoglycerol hexadecanoyl → H+ + Palmitate + Glycerophosphoglycerol in the cytosol. Lysophospholipase L1 (2-acylglycerophosphoglycerol, n-C16:0) (periplasm) (EC 3.1.1.5), no gene assigned.
- H2O + 1-Acyl-sn-glycero-3-phosphoglycerol hexadec-9-enoyl → H+ + Glycerophosphoglycerol + hexadecenoate in the cytosol. Lysophospholipase L1 (2-acylglycerophosphoglycerol, n-C16:1) (periplasm) (EC 3.1.1.5), no gene assigned.
- H2O + 1-Acyl-sn-glycero-3-phosphoglycerol octadecanoyl → H+ + ocdca + Glycerophosphoglycerol in the cytosol. Lysophospholipase L1 (2-acylglycerophosphoglycerol, n-C18:0) (periplasm) (EC 3.1.1.5), no gene assigned.
- H2O + 1-Acyl-sn-glycero-3-phosphoglycerol octadec-11-enoyl → H+ + Glycerophosphoglycerol + octadecenoate in the cytosol. Lysophospholipase L1 (2-acylglycerophosphoglycerol, n-C18:1) (periplasm) (EC 3.1.1.5), no gene assigned.
- H2O + 2-dodecanoyl-sn-glycerol 3-phosphate → H+ + Glycerol-3-phosphate + ddca in the cytosol. Lysophospholipase L2 (2-acylglycerophosphotidate, n-C12:0) (EC 3.1.1.5), no gene assigned.
- H2O + 2-tetradecanoyl-sn-glycerol 3-phosphate → H+ + Glycerol-3-phosphate + Myristic acid in the cytosol. Lysophospholipase L2 (2-acylglycerophosphotidate, n-C14:0) (EC 3.1.1.5), no gene assigned.
- H2O + 2-tetradec-7-enoyl-sn-glycerol 3-phosphate → H+ + Glycerol-3-phosphate + tetradecenoate in the cytosol. Lysophospholipase L2 (2-acylglycerophosphotidate, n-C14:1) (EC 3.1.1.5), no gene assigned.
- H2O + 2-hexadecanoyl-sn-glycerol 3-phosphate → H+ + Glycerol-3-phosphate + Palmitate in the cytosol. Lysophospholipase L2 (2-acylglycerophosphotidate, n-C16:0) (EC 3.1.1.5), no gene assigned.
- H2O + 2-hexadec-9-enoyl-sn-glycerol 3-phosphate → H+ + Glycerol-3-phosphate + hexadecenoate in the cytosol. Lysophospholipase L2 (2-acylglycerophosphotidate, n-C16:1) (EC 3.1.1.5), no gene assigned.
- H2O + 2-octadecanoyl-sn-glycerol 3-phosphate → H+ + Glycerol-3-phosphate + ocdca in the cytosol. Lysophospholipase L2 (2-acylglycerophosphotidate, n-C18:0) (EC 3.1.1.5), no gene assigned.
- H2O + 2-octadec-11-enoyl-sn-glycerol 3-phosphate → H+ + Glycerol-3-phosphate + octadecenoate in the cytosol. Lysophospholipase L2 (2-acylglycerophosphotidate, n-C18:1) (EC 3.1.1.5), no gene assigned.
- H2O + 2-Acyl-sn-glycero-3-phosphoethanolamine dodecanoyl → H+ + Glycerophosphoethanolamine + ddca in the cytosol. Lysophospholipase L2 (2-acylglycerophosphoethanolamine, n-C12:0) (EC 3.1.1.5), no gene assigned.
- H2O + 2-Acyl-sn-glycero-3-phosphoethanolamine tetradecanoyl → H+ + Glycerophosphoethanolamine + Myristic acid in the cytosol. Lysophospholipase L2 (2-acylglycerophosphoethanolamine, n-C14:0) (EC 3.1.1.5), no gene assigned.
- H2O + 2-Acyl-sn-glycero-3-phosphoethanolamine tetradec-7-enoyl → H+ + Glycerophosphoethanolamine + tetradecenoate in the cytosol. Lysophospholipase L2 (2-acylglycerophosphoethanolamine, n-C14:1) (EC 3.1.1.5), no gene assigned.
- H2O + 2-Acyl-sn-glycero-3-phosphoethanolamine (n-C16:0) → H+ + Palmitate + Glycerophosphoethanolamine in the cytosol. Lysophospholipase L2 (2-acylglycerophosphoethanolamine, n-C16:0) (EC 3.1.1.5), no gene assigned.
- H2O + 2-Acyl-sn-glycero-3-phosphoethanolamine hexadec-9-enoyl → H+ + Glycerophosphoethanolamine + hexadecenoate in the cytosol. Lysophospholipase L2 (2-acylglycerophosphoethanolamine, n-C16:1) (EC 3.1.1.5), no gene assigned.
- H2O + 2-Acyl-sn-glycero-3-phosphoethanolamine (n-C18:0) → H+ + Glycerophosphoethanolamine + ocdca in the cytosol. Lysophospholipase L2 (2-acylglycerophosphoethanolamine, n-C18:0) (EC 3.1.1.5), no gene assigned.
- H2O + 2-Acyl-sn-glycero-3-phosphoethanolamine octadec-11-enoyl → H+ + Glycerophosphoethanolamine + octadecenoate in the cytosol. Lysophospholipase L2 (2-acylglycerophosphoethanolamine, n-C18:1) (EC 3.1.1.5), no gene assigned.
- H2O + 2-Acyl-sn-glycero-3-phosphoglycerol dodecanoyl → H+ + ddca + Glycerophosphoglycerol in the cytosol. Lysophospholipase L2 (2-acylglycerophosphoglycerol, n-C12:0) (EC 3.1.1.5), no gene assigned.
- H2O + 2-Acyl-sn-glycero-3-phosphoglycerol tetradecanoyl → H+ + Glycerophosphoglycerol + Myristic acid in the cytosol. Lysophospholipase L2 (2-acylglycerophosphoglycerol, n-C14:0) (EC 3.1.1.5), no gene assigned.
- H2O + 2-Acyl-sn-glycero-3-phosphoglycerol tetradec-7-enoyl → H+ + Glycerophosphoglycerol + tetradecenoate in the cytosol. Lysophospholipase L2 (2-acylglycerophosphoglycerol, n-C14:1) (EC 3.1.1.5), no gene assigned.
- H2O + 2-Acyl-sn-glycero-3-phosphoglycerol hexadecanoyl → H+ + Palmitate + Glycerophosphoglycerol in the cytosol. Lysophospholipase L2 (2-acylglycerophosphoglycerol, n-C16:0) (EC 3.1.1.5), no gene assigned.
- H2O + 2-Acyl-sn-glycero-3-phosphoglycerol hexadec-9-enoyl → H+ + Glycerophosphoglycerol + hexadecenoate in the cytosol. Lysophospholipase L2 (2-acylglycerophosphoglycerol, n-C16:1) (EC 3.1.1.5), no gene assigned.
- H2O + 2-Acyl-sn-glycero-3-phosphoglycerol octadecanoyl → H+ + ocdca + Glycerophosphoglycerol in the cytosol. Lysophospholipase L2 (2-acylglycerophosphoglycerol, n-C18:0) (EC 3.1.1.5), no gene assigned.
- H2O + 2-Acyl-sn-glycero-3-phosphoglycerol octadec-11-enoyl → H+ + Glycerophosphoglycerol + octadecenoate in the cytosol. Lysophospholipase L2 (2-acylglycerophosphoglycerol, n-C18:1) (EC 3.1.1.5), no gene assigned.
- ATP + L-Lysine + H+ + tRNA(Lys) → PPi + AMP + L-Lysine-tRNA (Lys) in the cytosol. Lysyl-tRNA synthetase (EC 6.1.1.6), no gene assigned.
- H2O + dIMP → Phosphate + H+ + Deoxyinosine in the cytosol. 5'-nucleotidase (dIMP) (EC 3.1.3.5), no gene assigned.
- H2O + GTP → H+ + Guanosine + Triphosphate in the cytosol. Nucleoside triphosphate tripolyhydrolase (EC 3.1.5.1), no gene assigned.
- ATP + Phosphate + H+ ⇌ ADP + PPi in the cytosol. polyphosphate kinase (EC 2.7.4.1), no gene assigned.
- H2O + UDP-N-acetylglucosamine → UMP + N-Acetyl-D-glucosamine1-phosphate in the cytosol. UDP-N-acetyl-D-glucosamine pyrophosphohydrolase (periplasm) (EC 3.6.1.45), no gene assigned.
- H2O + UDP-galactose → UMP + D-Galactose 1-phosphate in the cytosol. UDPgalactose pyrophosphohydrolase (EC 3.6.1.45), no gene assigned.
- H2O + UDPglucuronate → UMP + D-Glucuronate 1-phosphate in the cytosol. UDP-D-glucuronate pyrophosphohydrolase (periplasm) (EC 3.6.1.45), no gene assigned.
- NADH + H+ + L-Sorbose → NAD + D-Gulitol in the cytosol. L-sorbitol dehydrogenase (L-sorbose-producing) (EC 1.1.1.14), no gene assigned.
- UDP-glucose + glycogen(n-1) ⇌ UDP + Glycogen in the cytosol. glycogen synthase (UDPGlc) (EC 2.4.1.11), no gene assigned.
- Glycogen ⇌ branching glycogen in the cytosol. 1,4-alpha-glucan branching enzyme (glycogen -> bglycogen) (EC 2.4.1.18), no gene assigned.
- Amylose ⇌ Glycogen in the cytosol. 1,4-alpha-glucan branching enzyme (EC 2.4.1.18), no gene assigned.
- NADH + L-Glutamyl 5-phosphate ⇌ NAD + Phosphate + L-Glutamate5-semialdehyde in the cytosol. glutamate-5-semialdehyde dehydrogenase (EC 1.2.1.41), no gene assigned.
- NADH + H+ + 3-Oxohexacosyl-CoA → NAD + (S)-3-Hydroxyhexacosyl-CoA in the cytosol. 3-hydroxyacyl-CoA dehydrogenase (3-oxohexacosyl-CoA), peroxisomal (EC 1.1.1.35), no gene assigned.
- H2O + trans-Hexacos-2-enoyl-CoA ⇌ (S)-3-Hydroxyhexacosyl-CoA in the cytosol. 3-hydroxyacyl-CoA dehydratase (3-hydroxyhexacosyl-CoA), peroxisomal (EC 4.2.1.17), no gene assigned.
- NADH + H+ + Ubiquinone-6 → NAD + Ubiquinol-6 in the cytosol. NADH dehydrogenase, mitochondrial (EC 1.6.99.3), no gene assigned.
- S + Dethiobiotin → 2 H+ + BIOT in the cytosol. biotin synthase (EC 2.8.1.6), no gene assigned.
- GTP + Mevalonic acid → GDP + 5-phosphomevalonate in the cytosol. mevalonate kinase (gtp) (EC 2.7.1.36), no gene assigned.
- 2,3-Dihydroxy-3-methylvalerate → H2O + (R)-2-Oxo-3-methylpentanoate in the cytosol. dihydroxy-acid dehydratase (2,3-dihydroxy-3-methylpentanoate) (EC 4.2.1.9), no gene assigned.
- Starch ⇌ Dextrin in the cytosol. alpha-amylase (EC 3.2.1.1), no gene assigned.
- H2O + 1,4-beta-D-Xylan ⇌ Xylose in the cytosol. xylan 1,4-beta-xylosidase (EC 3.2.1.37), no gene assigned.
- H2O + CMP + H+ → NH3 + UMP in the cytosol. dCMP deaminase (CMP) (EC 3.5.4.12), no gene assigned.
- NAD + GTP → NADP + GDP in the cytosol. NAD kinase (GTP) (EC 2.7.1.23), no gene assigned.
- NAD + dGTP → NADP + dGDP in the cytosol. NAD kinase (dGTP) (EC 2.7.1.23), no gene assigned.
- NAD + TTP → NADP + dTDP in the cytosol. NAD kinase (dTTP) (EC 2.7.1.23), no gene assigned.
- 3 H2O + 2,3-diketo5-methylthio-1-phosphopentane → Phosphate + Formate + 7 H+ + 4-methylthio 2-oxobutyrate in the cytosol. 2,3-diketo-5-methylthio-1-phosphopentane degradation reaction, no gene assigned.
- H2O + Phosphatidylglycerophosphate → Phosphate + H+ + Phospatidylglycerol (Ecoli) in the cytosol. Phosphatidylglycerol phosphate phosphatase (Ecoli) (EC 3.1.3.27), no gene assigned.
- 45 CDPglycerol + N-Acetyl-beta-D-mannosaminyl-1,4-N-acetyl-D- glucosaminyldiphosphoundecaprenol → 45 CMP + Prenol-45n teichoic acid in the cytosol. CDP-glycerol:poly(glycerophosphate) glycerophosphotransferase (EC 2.7.8.12), no gene assigned.
- 45 UDP-glucose + Prenol-45n teichoic acid → 45 UDP + Prenol-45n teichoic acid-glucose substituted in the cytosol. Poly(glycerol-phosphate) alpha-glucosyltransferase (EC 2.4.1.52), no gene assigned.
- 24 CDPglycerol + Diglucosyl-1,2 dipalmitoylglycerol → 24 CMP + Palmitoyllipoteichoic acid (n=24), linked, unsubstituted in the cytosol. palmitoyl-lipoteichoic acid synthesis (n=24), linked, unsubstituted (EC 2.7.8.12), no gene assigned.
- 24 UDP-glucose + Palmitoyllipoteichoic acid (n=24), linked, unsubstituted → 24 UDP + Palmitoyllipoteichoic acid (n=24), linked, glucose substituted in the cytosol. palmitoyl-lipoteichoic acid synthesis (n=24), linked, glucose substituted (EC 2.4.1.52), no gene assigned.
- 24 CDPglycerol + Diglucosyl-1,2 dimyristoylglycerol → 24 CMP + Myristoyllipoteichoic acid (n=24), linked, unsubstituted in the cytosol. myristoyl-lipoteichoic acid synthesis (n=24), linked, unsubstituted (EC 2.7.8.12), no gene assigned.
- 24 UDP-glucose + Myristoyllipoteichoic acid (n=24), linked, unsubstituted → 24 UDP + Myristoyllipoteichoic acid (n=24), linked, glucose substituted in the cytosol. myristoyl-lipoteichoic acid synthesis (n=24), linked, glucose substituted (EC 2.4.1.52), no gene assigned.
- 24 CDPglycerol + Diglucosyl-1,2 distearoylglycerol → 24 CMP + Stearoyllipoteichoic acid (n=24), linked, unsubstituted in the cytosol. stearoyl-lipoteichoic acid synthesis (n=24), linked, unsubstituted (EC 2.7.8.12), no gene assigned.
- 24 UDP-glucose + Stearoyllipoteichoic acid (n=24), linked, unsubstituted → 24 UDP + Stearoyllipoteichoic acid (n=24), linked, glucose substituted in the cytosol. stearoyl-lipoteichoic acid synthesis (n=24), linked, glucose substituted (EC 2.4.1.52), no gene assigned.
- 24 CDPglycerol + Diglucosyl-1,2 diisoheptadecanoylglycerol → 24 CMP + Isoheptadecanoyllipoteichoic acid (n=24), linked, unsubstituted in the cytosol. isoheptadecanoyl-lipoteichoic acid synthesis (n=24), linked, unsubstituted (EC 2.7.8.12), no gene assigned.
- 24 UDP-glucose + Isoheptadecanoyllipoteichoic acid (n=24), linked, unsubstituted → 24 UDP + Isoheptadecanoyllipoteichoic acid (n=24), linked, glucose substituted in the cytosol. isoheptadecanoyl-lipoteichoic acid synthesis (n=24), linked, glucose substituted (EC 2.4.1.52), no gene assigned.
- 24 CDPglycerol + Diglucosyl-1,2 dianteisoheptadecanoylglycerol → 24 CMP + Anteisoheptadecanoyllipoteichoic acid (n=24), linked, unsubstituted in the cytosol. anteisoheptadecanoyl-lipoteichoic acid synthesis (n=24), linked, unsubstituted (EC 2.7.8.12), no gene assigned.
- 24 UDP-glucose + Anteisoheptadecanoyllipoteichoic acid (n=24), linked, unsubstituted → 24 UDP + Anteisoheptadecanoyllipoteichoic acid (n=24), linked, glucose substituted in the cytosol. anteisoheptadecanoyl-lipoteichoic acid synthesis (n=24), linked, glucose substituted (EC 2.4.1.52), no gene assigned.
- 24 CDPglycerol + Diglucosyl-1,2 diisotetradecanoylglycerol → 24 CMP + Isotetradecanoyllipoteichoic acid (n=24), linked, unsubstituted in the cytosol. isotetradecanoyl-lipoteichoic acid synthesis (n=24), linked, unsubstituted (EC 2.7.8.12), no gene assigned.
- 24 UDP-glucose + Isotetradecanoyllipoteichoic acid (n=24), linked, unsubstituted → 24 UDP + Isotetradecanoyllipoteichoic acid (n=24), linked, glucose substituted in the cytosol. isotetradecanoyl-lipoteichoic acid synthesis (n=24), linked, glucose substituted (EC 2.4.1.52), no gene assigned.
- 24 CDPglycerol + Diglucosyl-1,2 diisopentadecanoylglycerol → 24 CMP + Isopentadecanoyllipoteichoic acid (n=24), linked, unsubstituted in the cytosol. isopentadecanoyl-lipoteichoic acid synthesis (n=24), linked, unsubstituted (EC 2.7.8.12), no gene assigned.
- 24 UDP-glucose + Isopentadecanoyllipoteichoic acid (n=24), linked, unsubstituted → 24 UDP + Isopentadecanoyllipoteichoic acid (n=24), linked, glucose substituted in the cytosol. isopentadecanoyl-lipoteichoic acid synthesis (n=24), linked, glucose substituted (EC 2.4.1.52), no gene assigned.
- 24 CDPglycerol + Diglucosyl-1,2 dianteisopentadecanoylglycerol → 24 CMP + Anteisopentadecanoyllipoteichoic acid (n=24), linked, unsubstituted in the cytosol. anteisopentadecanoyl-lipoteichoic acid synthesis (n=24), linked, unsubstituted (EC 2.7.8.12), no gene assigned.
- 24 UDP-glucose + Anteisopentadecanoyllipoteichoic acid (n=24), linked, unsubstituted → 24 UDP + Anteisopentadecanoyllipoteichoic acid (n=24), linked, glucose substituted in the cytosol. anteisopentadecanoyl-lipoteichoic acid synthesis (n=24), linked, glucose substituted (EC 2.4.1.52), no gene assigned.
- 24 CDPglycerol + Diglucosyl-1,2 diisohexadecanoylglycerol → 24 CMP + Isohexadecanoyllipoteichoic acid (n=24), linked, unsubstituted in the cytosol. isohexadecanoyl-lipoteichoic acid synthesis (n=24), linked, unsubstituted (EC 2.7.8.12), no gene assigned.
- 24 UDP-glucose + Isohexadecanoyllipoteichoic acid (n=24), linked, unsubstituted → 24 UDP + Isohexadecanoyllipoteichoic acid (n=24), linked, glucose substituted in the cytosol. isohexadecanoyl-lipoteichoic acid synthesis (n=24), linked, glucose substituted (EC 2.4.1.52), no gene assigned.
- 5-Dehydroquinate → H2O + 5-Dehydroshikimate in the cytosol. 3-dehydroquinate dehydratase, no gene assigned.
- NADPH + H+ + 5-Dehydroshikimate → NADP + Shikimate in the cytosol. Shikimate:NADP+ 5-oxidoreductase (EC 1.1.1.25), no gene assigned.
- S-Adenosyl-L-methionine + tRNA guanine → S-Adenosyl-homocysteine + H+ + tRNA containing N1-methylguanine in the cytosol. S-Adenosyl-L-methionine:tRNA (guanine-N1-)-methyltransferase (EC 2.1.1.31), no gene assigned.
- S-Adenosyl-L-methionine + tRNA guanine → S-Adenosyl-homocysteine + tRNA containing N7-methylguanine in the cytosol. S-Adenosyl-L-methionine:tRNA (guanine-N7-)-methyltransferase (EC 2.1.1.33), no gene assigned.
- H2O + Penicillin G → H+ + Benzylpenicilloic acid in the cytosol. rxn11599 (EC 3.5.2.6), no gene assigned.
- Fe2+ + Protoporphyrin ⇌ Heme + 2 H+ in the cytosol. ferrochelatase, no gene assigned.
- NADPH + H+ + 3-Oxodecanoyl-CoA ⇌ NADP + (R)-Hydroxydecanoyl-CoA in the cytosol. (3R)-3-Hydroxyacyl-CoA:NADP+ oxidoreductase (EC 1.1.1.36), no gene assigned.
- NADPH + H+ + 3-Oxododecanoyl-CoA ⇌ NADP + (R)-3-Hydroxydodecanoyl-CoA in the cytosol. (R)-Hydroxyacyl-CoA:NADP oxidoreductase (EC 1.1.1.36), no gene assigned.
- NADPH + H+ + 3-Oxotetradecanoyl-CoA ⇌ NADP + (R)-3-hydroxytetradecanoyl-coa in the cytosol. (3R)-3-Hydroxyacyl-CoA:NADP+ oxidoreductase (EC 1.1.1.36), no gene assigned.
- NADPH + H+ + 3-Oxohexanoyl-CoA ⇌ NADP + (R)-Hydroxyhexanoyl-CoA in the cytosol. (3R)-3-Hydroxyacyl-CoA:NADP+ oxidoreductase (EC 1.1.1.36), no gene assigned.
- NADPH + H+ + 3-Oxooctanoyl-CoA ⇌ NADP + (R)-Hydroxyoctanoyl-CoA in the cytosol. (3R)-3-Hydroxyacyl-CoA:NADP+ oxidoreductase (EC 1.1.1.36), no gene assigned.
- S-Adenosyl-L-methionine + Putrescine → CO2 + 5-Methylthioadenosine + Spermidine in the cytosol. Spermidine synthase, no gene assigned.
- H2O + Crotonyl-CoA ⇌ 3-Hydroxybutyryl-CoA in the cytosol. 3-Hydroxybutyryl-CoA-hydratase, no gene assigned.
- NAD + 3-Hydroxybutyryl-CoA ⇌ NADH + H+ + Acetoacetyl-CoA in the cytosol. 3-Hydroxybutyryl-CoA-reductase, no gene assigned.
- NADP + H+ + ferrodoxin (reduced form 4:2) ⇌ NADPH + ferrodoxin (oxidized form 4:2) in the cytosol. ferredoxin-NADP reductase (EC 1.18.1.2), no gene assigned.
- NADH + H+ + methylmenaquinone 7 → NAD + methymenaquinol 7 in the cytosol. NADH dehydrogenase (methylmenaquinone7 & no proton) (EC 1.6.99.3), no gene assigned.
- L-Proline + Ubiquinone-8 → H+ + 1-Pyrroline-5-carboxylate + Ubiquinol-8 in the cytosol. proline oxidase (EC 1.5.1.2), no gene assigned.
- 2 Undecaprenyl-diphospho-N-acetylmuramoyl--N-acetylglucosamine-L-ala-D-glu-meso-2-6-diaminopimeloyl-D-ala-D-ala → 2 H+ + 2 Bactoprenyl diphosphate + two linked disacharide pentapeptide murein units (uncrosslinked, middle of chain) in the cytosol. Peptidoglycan subunit synthesis, no gene assigned.
- two linked disacharide pentapeptide murein units (uncrosslinked, middle of chain) ⇌ Ala-Ala + two disacharide linked murein units, pentapeptide corsslinked tripeptide (A2pm->A2pm) (middle of chain) in the cytosol. murein crosslinking transpeptidase 1B:(A2pm->A2pm) (periplasm), no gene assigned.
- H2O + two disacharide linked murein units, pentapeptide corsslinked tripeptide (A2pm->A2pm) (middle of chain) ⇌ Ala-Ala + two disacharide linked murein units, tripeptide crosslinked tripeptide (A2pm->A2pm) (middle of chain) in the cytosol. murein L,D-carboxypeptidase (murein5px3p) (periplasm) (EC 3.4.17.13), no gene assigned.
- H2O + two disacharide linked murein units, tripeptide crosslinked tripeptide (A2pm->A2pm) (middle of chain) ⇌ two linked disacharide tripeptide murein units (uncrosslinked, middle of chain) in the cytosol. murein L,D-endopeptidase (murein3px3p) (periplasm), no gene assigned.
- H2O + two disacharide linked murein units, pentapeptide corsslinked tripeptide (A2pm->A2pm) (middle of chain) ⇌ two linked disacharide pentapeptide and tripeptide murein units (uncrosslinked, middle of chain) in the cytosol. murein L,D-endopeptidase (murein5px3p) (periplasm), no gene assigned.
- ATP + tRNA uridine + C15812 ⇌ PPi + AMP + C15811 + tRNA containing s2U in the cytosol. [enzyme]-S-sulfanylcysteine:tRNA-uridine sulfurtransferase(ATP-hydrolysing) (EC 2.8.1.4), no gene assigned.
- 2 H+ + 2 Cytochrome c2+ + Nitrate → H2O + Nitrite + 2 Cytochrome c3+ in the cytosol. Nitrite:(acceptor) oxidoreductase (EC 1.7.99.4), no gene assigned.
- NADH + H+ + 3-Sulfopyruvate ⇌ NAD + 3-Sulfolactate in the cytosol. 3-sulfolactate:NAD+ oxidoreductase (EC 1.1.1.272), no gene assigned.
- H2O + N-Acyl-L-homoserine lactone ⇌ N-Acyl-L-homoserine in the cytosol. N-acyl-L-homoserine-lactone lactonohydrolase (EC 3.1.1.81), no gene assigned.
- ATP + Protein tyrosine → ADP + Protein tyrosine phosphate in the cytosol. ATP:[protein]-L-tyrosine O-phosphotransferase (receptor-type) (EC 2.7.10.1, 2.7.10.2, 2.7.12.1, 2.7.12.2), no gene assigned.
- H2O + Protein tyrosine phosphate → Phosphate + H+ + Protein tyrosine in the cytosol. Protein-tyrosine-phosphate phosphohydrolase (EC 3.1.3.48), no gene assigned.
- CoA + p-hydroxyphenylpyruvate + 2 ferredoxin (oxidized) 2[4Fe-4S] ⇌ CO2 + H+ + 4-Hydroxyphenylacetyl-CoA + 2 ferredoxin (reduced) 2[4Fe-4S] in the cytosol. indolepyruvate ferredoxin oxidoreductase (hydroxyphenylpyvurate), no gene assigned.
- ferredoxin (reduced) 2[4Fe-4S] ⇌ ferredoxin (oxidized) 2[4Fe-4S] in the cytosol. Ech Hydrogenase, no gene assigned.